Multi-process regulation > circadian clock system > morning element regulation
Solanum lycopersicum, MapMan bin assignment (PLAZA 5.0)

Identifier: 27.1.5
Parent bin: Multi-process regulation > circadian clock system
Child terms with annotated genes: Multi-process regulation > circadian clock system > morning element regulation > activation factor (LWD) (1); Multi-process regulation > circadian clock system > morning element regulation > activation factor (TCP20) (2); Multi-process regulation > circadian clock system > morning element regulation > repression factor (CHE) (2); Multi-process regulation > circadian clock system > morning element regulation > repression factor (TZP) (1)

Multi-process regulation > circadian clock system > morning element regulation > activation factor (LWD) (1):
- LOC101260134 (WD repeat-containing protein LWD1)

Multi-process regulation > circadian clock system > morning element regulation > activation factor (TCP20) (2):
LOC100736459, Solyc02g094290.1

Multi-process regulation > circadian clock system > morning element regulation > repression factor (CHE) (2):
- TCP14 (TCP transcription factor 14)
- TCP15 (TCP transcription factor 15)

Multi-process regulation > circadian clock system > morning element regulation > repression factor (TZP) (1):
LOC101245795
